Clusters of the STRING functional association network
Organism: Avibacterium paragallinarum

Mixed, incl. Antiport, and Amino acid/polyamine transporter 2: trmL, BrnQ, glpT, KKB00157.1, KKA99828.1, ddc, dat, potE, SpeF, yheO, yhaO, KKA98803.1, ygiW, KKA99031.1, tyrP, nhaA, nhaB, KKA98317.1, yggG, KKA98340.1
Mixed, incl. Amino acid/polyamine transporter 2, and YheO-like: glpT, KKB00157.1, potE, SpeF, yheO, yhaO, KKA98803.1, ygiW, KKA99031.1, tyrP, yggG, KKA98340.1
Mixed, incl. YheO-like, and Serine dehydratase alpha chain: potE, SpeF, yheO, yhaO, KKA98803.1
Mixed, incl. Thiamine metabolic process, and NusB family: tenA, nusB, thiL, rhtC, rsgA, KKA99430.1, ssuC, KKA99253.1, thiM, ThiD, thiE, KKA99261.1
Thiamine diphosphate metabolic process, and Natural resistance-associated macrophage protein: tenA, thiM, ThiD, thiE, KKA99261.1
Mixed, incl. Pyruvate, and Aquaporin-like: radA, KKA99264.1, KKA99265.1, cysP, can, grcA, ung, yaaA, KKA98312.1, fieF, pflA, KKA98375.1, focA
Mixed, incl. Cation efflux family, and Acid phosphatase activity: grcA, ung, yaaA, KKA98312.1, fieF, pflA, KKA98375.1
Mixed, incl. Aquaporin-like, and Carbon utilization: radA, KKA99264.1, KKA99265.1, cysP, can, focA
Mixed, incl. glycyl-tRNA aminoacylation, and Protein of unknown function (DUF559): glyQ, KKB00433.1, KKB00435.1, KKB00436.1, KKB00437.1, glyS
Mixed, incl. Dynamin family, and Chromosome condensation: KKA99397.1, KKA98836.1, KKA98837.1, KKA98838.1, KKA98839.1, KKA98840.1, KKA98841.1, KKA98842.1, KKA98843.1, KKA98844.1, KKA98845.1
Mixed, incl. Chromosome condensation, and GTP binding: KKA98837.1, KKA98838.1, KKA98839.1, KKA98840.1, KKA98841.1
Mixed, incl. Translocase, and Sulfur relay system: trkG, yigZ, tusA, trkA, gltS_1, mnmA, nqrM, apbE, nqrF, nqrE, nqrD, nqrC, nqrB_2, nqrA, KKA99812.1, tusC, tusD, KKA99815.1, slyD_2, KKA99698.1, KKA99699.1, KKA99700.1, KKA99701.1, TusE, recD, recB, ychN, purP, KKA99162.1, YbaK, argR, KKA99178.1, rnfA, rsxB, rnfC, rnfD, rnfG, rnfE, nth, KKA99185.1, KKA98483.1, recC
Mixed, incl. DsrEFH-like, and Double-strand break repair: trkG, yigZ, tusA, trkA, mnmA, KKA99812.1, tusC, tusD, KKA99815.1, slyD_2, TusE, recD, recB, ychN, purP, KKA99162.1, YbaK, KKA98483.1, recC
Sulfur relay system, and Potassium transport: trkG, yigZ, tusA, trkA, mnmA, KKA99812.1, tusC, tusD, KKA99815.1, slyD_2, TusE
DsrEFH-like, and YheO-like: KKA99812.1, tusC, tusD, KKA99815.1, slyD_2
Double-strand break repair, and Nucleobase cation symporter 2 family: recD, recB, ychN, purP, recC
Translocase, and Protein flavinylation: gltS_1, nqrM, apbE, nqrF, nqrE, nqrD, nqrC, nqrB_2, nqrA, argR, KKA99178.1, rnfA, rsxB, rnfC, rnfD, rnfG, rnfE, nth, KKA99185.1
Electron transport: rnfA, rsxB, rnfC, rnfD, rnfG, rnfE
K homology domain-like, alpha/beta, and tRNA pseudouridine synthesis: truB, rbfA, infB, nusA, rimP
Oxidoreductase activity, acting on NAD(P)H, quinone or similar compound as acceptor: nqrF, nqrE, nqrD, nqrC, nqrB_2, nqrA
Mixed, incl. Chromosome partition, and Programmed cell death: KKA99886.1, KKA99888.1, xerC, ygdK, KKA99088.1, KKA99419.1, yohJ, KKA99090.1, dgt, lrp, ftsK, xerD_2, hcaT, rdgC
Mixed, incl. Programmed cell death, and dGTP catabolic process: ygdK, KKA99088.1, KKA99419.1, yohJ, KKA99090.1, dgt
DNA integration, and Lactose binding: KKA99886.1, xerC, xerD_2, hcaT, rdgC
Mixed, incl. Zinc ion transport, and ER-Phagosome pathway: mlaA, KKB00318.1, KKB00037.1, KKA99575.1, znuC, znuB, KKA98992.1, KKA98993.1, KKA98994.1, KKA98995.1, KKA98997.1, degQ, rihB, KKA99000.1, KKA99002.1, KKA99003.1, PepT, nrdR, degS, ompH, KKA99297.1, KKA99298.1, ntcA, znuA
Mixed, incl. Zinc ion transport, and FecCD transport family: znuC, znuB, KKA98992.1, KKA98993.1, KKA98994.1, KKA98995.1, KKA98997.1, degQ, rihB, KKA99000.1, KKA99002.1, KKA99003.1, PepT, znuA
Zinc ion transport, and FecCD transport family: znuC, znuB, KKA98992.1, KKA98993.1, KKA98994.1, KKA98995.1, znuA
Mixed, incl. Tripeptidase activity, and Dipeptide transmembrane transporter activity: rihB, KKA99000.1, KKA99002.1, KKA99003.1, PepT
Mixed, incl. Gram-negative porin, and Peptidase S1C: mlaA, KKB00318.1, KKA99575.1, nrdR, degS, ompH
Mixed, incl. LysR substrate binding domain, and succinate-CoA ligase activity: rarD, hcaR, KKB00307.1, KKA99984.1, KKA99985.1, KKA99986.1, FdrA, KKA99988.1, allS_2, KKA99990.1, KKA99991.1, FdrA-2, KKB00190.1, yhhW_2, azr, oxyR, fabR, KKA99730.1, KKA99731.1, KKA99732.1, KKA99588.1, btr, KKA99590.1, rsmC, KKA98750.1, dmlR_6, dmlR_1, dmlR_2, pirA_1, dmlR_3, gcvA_2, rlmM, ycbX_1, sohB, azoR, KKA99332.1, qacC, KKA99334.1, KKA99335.1, KKA99336.1, gcvA_1, KKA98614.1, ppsC
Mixed, incl. LysR substrate binding domain, and succinate-CoA ligase activity: rarD, hcaR, KKA99984.1, KKA99985.1, KKA99986.1, FdrA, KKA99988.1, allS_2, KKA99990.1, KKA99991.1, FdrA-2, KKB00190.1, oxyR, fabR, KKA99730.1, KKA99731.1, KKA99732.1, KKA99588.1, btr, KKA99590.1, rsmC, KKA98750.1, dmlR_6, dmlR_1, dmlR_2, dmlR_3, gcvA_2, rlmM, KKA99332.1, qacC, KKA99334.1, KKA99335.1, KKA99336.1, gcvA_1, KKA98614.1
LysR substrate binding domain, and succinate-CoA ligase activity: rarD, hcaR, KKA99984.1, KKA99985.1, KKA99986.1, FdrA, KKA99988.1, allS_2, KKA99990.1, KKA99991.1, FdrA-2, KKB00190.1, oxyR, fabR, dmlR_1, dmlR_2, dmlR_3, gcvA_2, rlmM, gcvA_1, KKA98614.1
LysR, substrate-binding, and FtsJ-like methyltransferase: rarD, hcaR, allS_2, oxyR, fabR, dmlR_1, dmlR_2, dmlR_3, gcvA_2, rlmM, gcvA_1, KKA98614.1
LysR, substrate-binding: allS_2, oxyR, fabR, dmlR_1, dmlR_2, dmlR_3
Mixed, incl. Ribosomal protein S1-like RNA-binding domain, and RNA helicase activity: pnp, deaD, srmB, rph, rpsA, HrpA, KKA98776.1, rrmJ, rnd, tmcA, rnr, rpsD
succinate-CoA ligase complex, and Uracil metabolic process: KKA99984.1, KKA99985.1, KKA99986.1, FdrA, KKA99988.1
Mixed, incl. Exoribonuclease activity, and Maturation of SSU-rRNA: rph, rpsA, HrpA, rnd, tmcA, rnr, rpsD
Mixed, incl. DJ-1/PfpI, and Response to acidic pH: KKA99730.1, KKA99731.1, KKA99732.1, KKA98750.1, dmlR_6, KKA99332.1, qacC, KKA99334.1, KKA99335.1, KKA99336.1
Mixed, incl. DJ-1/PfpI, and Response to acidic pH: KKA99332.1, qacC, KKA99334.1, KKA99335.1, KKA99336.1
Mixed, incl. Lactone metabolic process, and Flavodoxin/nitric oxide synthase: KKA99730.1, KKA99731.1, KKA99732.1, KKA98750.1, dmlR_6
Pirin, C-terminal domain, and NADPH-dependent FMN reductase: yhhW_2, azr, pirA_1, sohB, azoR
